Protoporphyrin-IX biosynthesis in Moelleriella libera RCEF 2490

Class: Porphyrin-containing compound metabolism. Proteins placed by automatic annotation (unreviewed entries).

Sub-pathway: 5-aminolevulinate from glycine
Step 1 of 1: 5-aminolevulinate synthase (EC 2.3.1.37). Genes: AAL_03571 (A0A168DCX3)
  succinyl-CoA + glycine + H(+) = 5-aminolevulinate + CO2 + CoA [RHEA:12921]

Sub-pathway: coproporphyrinogen-III from 5-aminolevulinate
Step 1 of 4: porphobilinogen synthase (EC 4.2.1.24). Genes: AAL_00700 (A0A166RQ27)
  2 5-aminolevulinate = porphobilinogen + 2 H2O + H(+) [RHEA:24064]
Step 2 of 4: hydroxymethylbilane synthase (EC 2.5.1.61). Genes: AAL_05893 (A0A167ZMJ9)
  4 porphobilinogen + H2O = hydroxymethylbilane + 4 NH4(+) [RHEA:13185]
Step 4 of 4: uroporphyrinogen decarboxylase (EC 4.1.1.37). Genes: AAL_04964 (A0A162IKP0)
  uroporphyrinogen III + 4 H(+) = coproporphyrinogen III + 4 CO2 [RHEA:19865]
  uroporphyrinogen I + 4 H(+) = coproporphyrinogen I + 4 CO2 [RHEA:31239]

Not placed at a step:
Other members. Genes: AAL_01153 (A0A166VI30), AAL_05827 (A0A168A425)
